Organism: Mesobacillus campisalis. Proteins placed by automatic annotation (unreviewed entries).

Sub-pathway: N-formimidoyl-L-glutamate from L-histidine
Step 1 of 3: histidine ammonia-lyase (EC 4.3.1.3). Genes: hutH (WQ57_11870, A0A0M2SY21), WQ57_01700 (A0A0M2T0Q5)
  L-histidine = trans-urocanate + NH4(+) [RHEA:21232]
Step 2 of 3: urocanate hydratase (EC 4.2.1.49). Genes: hutU (WQ57_11875, A0A0M2SUQ3), WQ57_01720 (A0A0M2T428)
  4-imidazolone-5-propanoate = trans-urocanate + H2O [RHEA:13101]
Step 3 of 3: imidazolonepropionase (EC 3.5.2.7). Genes: hutI (WQ57_11880, A0A0M2STH1), WQ57_01715 (A0A0M2T210)
  4-imidazolone-5-propanoate + H2O = N-formimidoyl-L-glutamate [RHEA:23660]

Sub-pathway: L-glutamate from N-formimidoyl-L-glutamate (hydrolase route)
Step 1 of 1: formimidoylglutamase (EC 3.5.3.8). Genes: hutG (WQ57_07145, A0A0M2T1Q9)
  N-formimidoyl-L-glutamate + H2O = formamide + L-glutamate [RHEA:22492]

Pathway: L-histidine degradation into L-glutamate (amino-acid degradation) in Mesobacillus campisalis.
